Organism: Caenorhabditis elegans
Category: Metabolite Pathway / Metabolic
Propagated by homology from SMP0000060

Description:
Pyruvate is an intermediate compound in the metabolism of fats, proteins, and carbohydrates. It can be formed from glucose via glycolysis or the transamination of alanine. It can be converted into Acetyl-CoA to be used as the primary energy source for the TCA cycle, or converted into oxaloacetate to replenish TCA cycle intermediates. Pyruvate can also be used to synthesize carbohydrates, fatty acids, ketone bodies, alanine, and steroids. In conditions of inssuficient oxygen or in cells with few mitochondria, pyruvate is reduced to lactate in order to re-oxidize NADH back into NAD+ Pyruvate participates in several key reactions and pathways. In glycolysis, phosphoenolpyruvate (PEP) is converted to pyruvate by pyruvate kinase in an highly exergonic and irreversible reaction. In gluconeogenesis, pyruvate carboxylase and PEP carboxykinase are needed to catalyze the conversion of pyruvate to PEP. In fatty acid synthesis, the pyruvate dehydrogenase complex decarboxylates pyruvate to produce acetyl-CoA. In gluconeogenesis, the carboxylation by pyruvate carboxylase produces oxaloacetate. The fate of pyruvate depends on the cell energy charge. In cells or tissues with a high energy charge pyruvate is directed toward gluconeogenesis, but when the energy charge is low pyruvate is preferentially oxidized to CO2 and H2O in the TCA cycle, with generation of 15 equivalents of ATP per pyruvate. The enzymatic activities of the TCA cycle are located in the mitochondrion. When transported into the mitochondrion, pyruvate encounters two principal metabolizing enzymes: pyruvate carboxylase (a gluconeogenic enzyme) and pyruvate dehydrogenase (PDH). With a high cell-energy charge, acetyl-CoA, is able allosterically to activate pyruvate carboxylase, directing pyruvate toward gluconeogenesis. When the energy charge is low CoA is not acylated, pyruvate carboxylase is inactive, and pyruvate is preferentially metabolized via the PDH complex and the enzymes of the TCA cycle to CO2 and H2O.

Reactions and transport:
1. L-Lactic acid + NAD <=> Pyruvic acid + Hydrogen Ion + NADH; EC 1.1.1.27; in Cytoplasm
2. Pyruvic acid + Adenosine triphosphate <=> Adenosine diphosphate + Phosphoenolpyruvic acid; enzyme: Pyruvate kinase PKLR (pyk-1); EC 2.7.1.40; in Cytoplasm
3. Pyruvic acid + Hydrogen carbonate + Adenosine triphosphate => Oxalacetic acid + Adenosine diphosphate + Phosphate; enzyme: Pyruvate carboxylase, mitochondrial (pyc-1); EC 6.4.1.1; in Cytoplasm
4. Oxalacetic acid + Guanosine triphosphate <=> Carbon dioxide + Phosphoenolpyruvic acid + Guanosine diphosphate; enzyme: Phosphoenolypyruvate CarboxyKinase (pck-2); EC 4.1.1.32; in Cytoplasm
5. L-Malic acid [Mitochondrion] + NADP [Mitochondrion] <=> Carbon dioxide [Mitochondrion] + Hydrogen Ion [Cytoplasm] + Pyruvic acid [Cytoplasm] + NADPH [Mitochondrion]; enzyme: NADP-dependent malic enzyme (men-1) in Cytoplasm
6. Water + S-Lactoylglutathione => D-Lactic acid + Hydrogen Ion + Glutathione; enzyme: Uncharacterized protein (Y17G7B.3); EC 3.1.2.6; in Cytoplasm
7. 2 Ferricytochrome c + D-Lactic acid <=> 2 Ferrocytochrome c + 2 Hydrogen Ion + Pyruvic acid; enzyme: Alkyldihydroxyacetonephosphate synthase (ads-1); EC 1.1.2.4; in Mitochondrion
8. S-Lactoylglutathione <=> Pyruvaldehyde + Glutathione; enzyme: Lactoylglutathione lyase; EC 4.4.1.5; in Cytoplasm
9. D-Lactaldehyde + NAD <=> Hydrogen Ion + Pyruvaldehyde + NADH; enzyme: Uncharacterized protein (phdh-1); in Cytoplasm
10. Hydrogen Ion + NADPH + Lactaldehyde => Propylene glycol + NADP; enzyme: Uncharacterized protein (CELE_Y39G8B.1); EC 1.1.1.21; in Cytoplasm
11. Acetoacetyl-CoA + Coenzyme A => 2 Acetyl-CoA; enzyme: Acetyl-CoA acetyltransferase, mitochondrial (kat-1); EC 2.3.1.9; in Mitochondrion
12. Hydrogen carbonate + Adenosine triphosphate + Acetyl-CoA => Malonyl-CoA + Phosphoric acid + Adenosine diphosphate; enzyme: Propionyl-CoA carboxylase alpha chain, mitochondrial (pcca-1); in Cytoplasm
13. Water + Acetyl-CoA => Coenzyme A + Acetic acid; EC 3.1.2.1; in Cytoplasm
14. Adenosine triphosphate + Acetic acid <=> Acetyl adenylate + Pyrophosphate; enzyme: Acetyl-coenzyme A synthetase (acs-19); EC 6.2.1.1; in Cytoplasm
15. Acetylphosphate + Water => Acetic acid + Phosphoric acid; EC 3.6.1.7; in Cytoplasm
16. Adenosine monophosphate + Acetoacetyl-CoA + Pyrophosphate => Acetyl adenylate + Adenosine triphosphate + Acetaldehyde; enzyme: Acetyl-coenzyme A synthetase (acs-19); EC 6.2.1.1; in Cytosol
17. Acetaldehyde + NAD + Water => Hydrogen Ion + Acetic acid + NADH; enzyme: Aldehyde dehydrogenase, mitochondrial (alh-1); EC 1.2.1.3; in Mitochondrion
18. NAD + L-Malic acid <=> Hydrogen Ion + NADH + Oxalacetic acid; enzyme: Malate dehydrogenase (mdh-1); in Cytoplasm
19. Lipoamide + Pyruvic acid => Carbon dioxide + S-Acetyldihydrolipoamide-E; enzyme: Pyruvate dehydrogenase E1 (pdha-1, pdhb-1); EC 1.2.4.1; in Mitochondrion
20. Coenzyme A + S-Acetyldihydrolipoamide-E => Dihydrolipoamide + Acetyl-CoA; enzyme: Dihydrolipoyllysine-residue acetyltransferase component of pyruvate dehydrogenase complex, mitochondrial (dlat-1); EC 2.3.1.12; in Cytoplasm
21. NAD + Dihydrolipoamide => Lipoamide + Hydrogen Ion + NADH; enzyme: Dihydrolipoyl dehydrogenase E3 (dld-1); EC 1.8.1.4; in Mitochondrion

Linked pathways:
Ketone Body Metabolism (SMP0000071) via Acetoacetyl-CoA; Valine, Leucine, and Isoleucine Degradation (SMP0000032) via Pyruvic acid; Glycolysis (SMP0000040) via Phosphoenolpyruvic acid; Nicotinate and Nicotinamide Metabolism (SMP0000048) via Pyruvic acid; Citric Acid Cycle (SMP0000057) via Oxalacetic acid; Glycine and Serine Metabolism (SMP0000004) via Pyruvaldehyde; Propanoate Metabolism (SMP0000016) via Acetyl-CoA

Proteins:
Alkyldihydroxyacetonephosphate synthase (ads-1, O45218); Uncharacterized protein (Y17G7B.3, Q9XXJ1); Pyruvate carboxylase 1 (pyc-1, O17732); Pyruvate kinase (pyk-1, Q3S1I8); Ferricytochrome c; Ferrocytochrome c; Phosphoenolypyruvate CarboxyKinase (pck-2, Q7JKI2); Malate dehydrogenase (mdh-1, Q9UAV5); Malic enzyme (men-1, Q9U296); Uncharacterized protein (phdh-1, O17626); Propionyl-CoA carboxylase alpha chain, mitochondrial (pcca-1, Q19842); Acetyl-CoA acetyltransferase homolog, mitochondrial (kat-1, Q22100); ALdehyde deHydrogenase (alh-1, Q20780); Acetyl-coenzyme A synthetase (acs-19, Q18496); Probable pyruvate dehydrogenase E1 component subunit alpha, mitochondrial (pdha-1, P52899); Dihydrolipoyllysine-residue acetyltransferase component of pyruvate dehydrogenase complex, mitochondrial (dlat-1, Q19749); Pyruvate dehydrogenase E1 component subunit beta, mitochondrial (pdhb-1, O44451); Dihydrolipoyl dehydrogenase, mitochondrial (dld-1, D3YT81); Uncharacterized protein (CELE_Y39G8B.1, Q9NAI5)

Metabolites:
Acetaldehyde; Acetic acid; Acetoacetyl-CoA; Acetyl adenylate; Acetyl-CoA; Acetylphosphate; Adenosine diphosphate; Adenosine monophosphate; Adenosine triphosphate; Carbon dioxide; Coenzyme A; D-Lactaldehyde; D-Lactic acid; Dihydrolipoamide; Glutathione; Guanosine diphosphate; Guanosine triphosphate; Hydrogen Ion; Hydrogen carbonate; L-Lactic acid; L-Malic acid; Lactaldehyde; Lipoamide; Malonyl-CoA; NAD; NADH; NADP; NADPH; Oxalacetic acid; Phosphate; Phosphoenolpyruvic acid; Phosphoric acid; Propylene glycol; Pyrophosphate; Pyruvaldehyde; Pyruvic acid; S-Acetyldihydrolipoamide-E; S-Lactoylglutathione; Water

References:
PMID 11761713, PMID 9851916, PMID 23438705, PMID 7999079, PMID 8747535, PMID 9446784, PMID 16462744, PMID 20956318

Pathway: Pyruvate Metabolism (SMP0087449, PW088468)